Organism: Winogradskyella endarachnes. Proteins placed by automatic annotation (unreviewed entries).

Other members. Genes: nirB (GN138_11915, A0A6L6UEF0)

Pathway: nitrate reduction (assimilation) (nitrogen metabolism) in Winogradskyella endarachnes.
